# Protein homeostasis > proteolysis > serine-type peptidase activities > chloroplast Clp-type protease complex > chaperone component ClpC

Organism: Triticum dicoccoides
Source: MapMan bin assignment (PLAZA 5.0)

Genes assigned to this bin (5):
- LOC119286613 (ATP-dependent Clp protease ATP-binding subunit ClpA homolog CD4B, chloroplastic-like)
- LOC119302294 (chaperone protein ClpC2, chloroplastic)
- LOC119322673 (chaperone protein ClpC1, chloroplastic-like)
- LOC119364132 (chaperone protein ClpC1, chloroplastic)
- TRIDC2AG041580

Identifier: 19.4.2.9.4
Parent bin: Protein homeostasis > proteolysis > serine-type peptidase activities > chloroplast Clp-type protease complex
